Peptidoglycan recycling in Variovorax paradoxus

Class: Cell wall biogenesis. Proteins placed by automatic annotation (unreviewed entries).

Member: anhydro-N-acetylmuramic acid kinase (EC 2.7.1.170). Genes: anmK (VPARA_15220, A0A0H2M9W7)
  1,6-anhydro-N-acetyl-beta-muramate + ATP + H2O = N-acetyl-D-muramate 6-phosphate + ADP + H(+) [RHEA:24952]
Member: UDP-N-acetylmuramate L-alanyl-gamma-D-glutamyl-meso-2,6-diaminoheptanedioate ligase (EC 6.3.2.45). Genes: mpl (VPARA_46110, A0A0H2M0J5)
  UDP-N-acetyl-alpha-D-muramate + L-alanyl-gamma-D-glutamyl-meso-2,6-diaminopimelate + ATP = UDP-N-acetyl-alpha-D-muramoyl-L-alanyl-gamma-D-glutamyl-meso-2,6-diaminopimelate + ADP + phosphate + H(+) [RHEA:29563]
Other members. Genes: nagZ (VPARA_33030, A0A0H2M490)
